Pyridoxal 5'-phosphate biosynthesis in Geodermatophilus tzadiensis

Class: Cofactor biosynthesis. Proteins placed by automatic annotation (unreviewed entries).

Member: pyridoxal 5'-phosphate synthase (glutamine hydrolyzing) (EC 4.3.3.6). Genes: pdxS (LY71_103200, A0A2T0TY71)
  aldehydo-D-ribose 5-phosphate + D-glyceraldehyde 3-phosphate + L-glutamine = pyridoxal 5'-phosphate + L-glutamate + phosphate + 3 H2O + H(+) [RHEA:31507]
Member: pyridoxal 5'-phosphate synthase (glutamine hydrolyzing) (EC 4.3.3.6); glutaminase (EC 3.5.1.2). Genes: pdxT (LY71_103201, A0A2T0TY66)
  aldehydo-D-ribose 5-phosphate + D-glyceraldehyde 3-phosphate + L-glutamine = pyridoxal 5'-phosphate + L-glutamate + phosphate + 3 H2O + H(+) [RHEA:31507]
  L-glutamine + H2O = L-glutamate + NH4(+) [RHEA:15889]
